Glyoxylate and dicarboxylate metabolism - Protaetiibacter larvae
KEGG pathway lyk00630
Organism: Protaetiibacter larvae (Prokaryotes > Bacteria > Actinomycetota > Protaetiibacter)
Derived from the reference map by orthology, which does not show that the pathway is active here.
Class: Metabolism > Carbohydrate metabolism

## Glyoxylate cycle (module M00012, partly present)
1) Acetyl-CoA + Oxaloacetate <=> Citrate. Citrate + CoA <=> Acetyl-CoA + H2O + Oxaloacetate (R00351, EC 2.3.3.1). Catalysed by citrate synthase: FLP23_06130.
2) Citrate <=> cis-Aconitate. Citrate <=> cis-Aconitate + H2O (R01325, EC 4.2.1.3). Catalysed by aconitate hydratase: acnA (FLP23_09240).
3) cis-Aconitate <=> Isocitrate. Isocitrate <=> cis-Aconitate + H2O (R01900, EC 4.2.1.3). Catalysed by aconitate hydratase: acnA.
4) Isocitrate => Glyoxylate. Reaction R00479. No gene is listed for this step.
5) Acetyl-CoA + Glyoxylate => (S)-Malate. Reaction R00472 or R00473 then R10612. No gene is listed for this step.
6) (S)-Malate <=> Oxaloacetate. (S)-Malate + NAD+ <=> Oxaloacetate + NADH + H+ (R00342, EC 1.1.1.37). Catalysed by malate dehydrogenase: FLP23_04405.

## Further reactions
* (2S)-Ethylmalonyl-CoA <=> (2R)-Ethylmalonyl-CoA (R09979, EC 5.1.99.1). Catalysed by methylmalonyl-CoA/ethylmalonyl-CoA epimerase: FLP23_04925, FLP23_05430.
* Propanoyl-CoA => (S)-Methylmalonyl-CoA. ATP + Propanoyl-CoA + HCO3- <=> ADP + Orthophosphate + (S)-Methylmalonyl-CoA (R01859, EC 6.4.1.3). Catalysed by acetyl-CoA/propionyl-CoA/long-chain acyl-CoA carboxylase, biotin carboxylase, biotin carboxyl carrier protein: FLP23_00585; propionyl-CoA/long-chain acyl-CoA carboxylase carboxyl transferase subunit: FLP23_00550.
* (S)-Methylmalonyl-CoA => (R)-Methylmalonyl-CoA. (R)-Methylmalonyl-CoA <=> (S)-Methylmalonyl-CoA (R02765, EC 5.1.99.1). Catalysed by methylmalonyl-CoA/ethylmalonyl-CoA epimerase: FLP23_04925, FLP23_05430.
* 2-Phosphoglycolate => Glycolate. 2-Phosphoglycolate + H2O <=> Glycolate + Orthophosphate (R01334, EC 3.1.3.18). Catalysed by phosphoglycolate phosphatase: FLP23_03035.
* Glycolate + Oxygen <=> Glyoxylate + Hydrogen peroxide (R00475, EC 1.1.3.15). Catalysed by glycolate dehydrogenase FAD-linked subunit: FLP23_09820.
* Glycine => L-Serine. 5,10-Methylenetetrahydrofolate + Glycine + H2O <=> Tetrahydrofolate + L-Serine (R00945, EC 2.1.2.1). Catalysed by glycine hydroxymethyltransferase: FLP23_04495.
* Glycine => Ammonia. Glycine + Tetrahydrofolate + NAD+ <=> 5,10-Methylenetetrahydrofolate + Ammonia + CO2 + NADH + H+ (R01221, EC 1.4.1.27). Catalysed by glycine cleavage system P protein (glycine dehydrogenase): gcvP (FLP23_06050); dihydrolipoyl dehydrogenase: lpdA (FLP23_09340); glycine cleavage system T protein (aminomethyltransferase): gcvT (FLP23_06040); glycine cleavage system H protein: gcvH (FLP23_06045).
* 2-Oxoglutarate + Glyoxylate => 2-Hydroxy-3-oxoadipate. 2-Hydroxy-3-oxoadipate + CO2 <=> 2-Oxoglutarate + Glyoxylate (R00474, EC 2.2.1.5). Catalysed by multifunctional 2-oxoglutarate metabolism enzyme: FLP23_10665.
* Glycolate => Glyoxylate. Glycolate + Acceptor <=> Glyoxylate + Reduced acceptor (R00476, EC 1.1.99.14). Catalysed by glycolate dehydrogenase FAD-linked subunit: FLP23_09820.
* L-Glutamate => L-Glutamine. ATP + L-Glutamate + Ammonia <=> ADP + Orthophosphate + L-Glutamine (R00253, EC 6.3.1.2). Catalysed by glutamine synthetase: FLP23_00095, glnA (FLP23_09380), FLP23_09390.
* D-Glycerate => 2-Phospho-D-glycerate. D-Glycerate + ATP <=> 2-Phospho-D-glycerate + ADP (R08572, EC 2.7.1.165). Catalysed by glycerate 2-kinase: FLP23_10445.
* Acetate => Acetyl-CoA. ATP + Acetate + CoA <=> AMP + Diphosphate + Acetyl-CoA (R00235, EC 6.2.1.1). Catalysed by acetyl-CoA synthetase: acs (FLP23_00885), acs (FLP23_02540).
* 4-Hydroxy-2-oxoglutarate <=> Pyruvate + Glyoxylate (R00470, EC 4.1.3.42). Catalysed by 2-dehydro-3-deoxyphosphogluconate aldolase / (4S)-4-hydroxy-2-oxoglutarate aldolase: eda (FLP23_05645).
* N-Formylderivatives => Formate. 10-Formyltetrahydrofolate + H2O <=> Formate + Tetrahydrofolate (R00944, EC 3.5.1.10). Catalysed by formyltetrahydrofolate deformylase: purU (FLP23_04485).

## Modules complete in this genome
* Glycine cleavage system (M00621)
